MapMan bin: Vesicle trafficking > ER export trafficking > Coat protein II (COPII) coatomer machinery > coat protein recruiting > Sar1-GTPase-regulating protein (Sec16)
Species: Acer truncatum
Database: MapMan bin assignment (PLAZA 5.0)
Identifier: 22.1.1.2.3
Parent bin: Vesicle trafficking > ER export trafficking > Coat protein II (COPII) coatomer machinery > coat protein recruiting

Genes assigned to this bin (1):
- Atru.chr9.1309
